N-acetylmuramate degradation in Christiangramia sabulilitoris

Class: Amino-sugar metabolism. Proteins placed by automatic annotation (unreviewed entries).

Member: N-acetylmuramic acid 6-phosphate etherase (EC 4.2.1.126). Genes: murQ (FGM01_05830, A0A550I8V1)
  N-acetyl-D-muramate 6-phosphate + H2O = N-acetyl-D-glucosamine 6-phosphate + (R)-lactate [RHEA:26410]
